Organism: Manihot esculenta
Source: PlantRegMap
Method: promoter scan with the factor's binding motif, no further support

Genes with the motif in their promoter (286):
Manes.01G005000, Manes.01G067500, Manes.01G088100, Manes.01G088300, Manes.01G099300, Manes.01G111500, Manes.01G140800, Manes.01G142300, Manes.01G149500, Manes.01G163500, Manes.01G165400, Manes.01G172800, Manes.01G178800, Manes.01G187100, Manes.01G195300, Manes.01G211800, Manes.01G258300, Manes.02G007400, Manes.02G013200, Manes.02G025900, Manes.02G036200, Manes.02G051100, Manes.02G068000, Manes.02G071000, Manes.02G072200,
Manes.02G106600, Manes.02G114500, Manes.02G120100, Manes.02G122800, Manes.02G132700, Manes.02G150100, Manes.02G151400, Manes.02G153600, Manes.02G160000, Manes.02G167700, Manes.02G174500, Manes.02G180100, Manes.02G180900, Manes.02G193000, Manes.02G205000, Manes.02G220800, Manes.03G009900, Manes.03G018900, Manes.03G019400, Manes.03G020400, Manes.03G029400, Manes.03G045200, Manes.03G045300, Manes.03G049200, Manes.03G052700,
Manes.03G062700, Manes.03G081200, Manes.03G091200, Manes.03G126100, Manes.03G141100, Manes.03G146800, Manes.03G149500, Manes.03G152900, Manes.03G168400, Manes.03G171600, Manes.03G171800, Manes.03G176200, Manes.03G177300, Manes.03G185000, Manes.03G200400, Manes.03G201200, Manes.03G203700, Manes.03G205100, Manes.03G205300, Manes.04G019100, Manes.04G020100, Manes.04G055500, Manes.04G077200, Manes.04G107800, Manes.04G127300,
Manes.04G150900, Manes.04G153100, Manes.04G159600, Manes.05G016700, Manes.05G057200, Manes.05G058900, Manes.05G059500, Manes.05G066700, Manes.05G078900, Manes.05G080500, Manes.05G097200, Manes.05G098600, Manes.05G139000, Manes.05G148800, Manes.05G155900, Manes.05G198300, Manes.05G199800, Manes.05G207500, Manes.06G015200, Manes.06G016100, Manes.06G018300, Manes.06G018400, Manes.06G031000, Manes.06G063200, Manes.06G071600,
Manes.06G085100, Manes.06G088300, Manes.06G093600, Manes.06G098700, Manes.06G103300, Manes.06G123100, Manes.06G127700, Manes.07G001600, Manes.07G020900, Manes.07G023000, Manes.07G026800, Manes.07G042300, Manes.07G043300, Manes.07G054900, Manes.07G065800, Manes.07G075400, Manes.07G080000, Manes.07G080100, Manes.07G089300, Manes.07G110000, Manes.07G141000, Manes.07G143600, Manes.08G001700, Manes.08G014500, Manes.08G022800,
Manes.08G034000, Manes.08G034800, Manes.08G049200, Manes.08G051600, Manes.08G083900, Manes.08G106100, Manes.08G133800, Manes.08G151500, Manes.08G173900, Manes.09G007300, Manes.09G011000, Manes.09G022200, Manes.09G050100, Manes.09G055200, Manes.09G063100, Manes.09G066700, Manes.09G068500, Manes.09G113400, Manes.09G115900, Manes.09G122800, Manes.09G146200, Manes.09G153700, Manes.09G157300, Manes.09G162400, Manes.09G168400,
Manes.09G173300, Manes.10G004200, Manes.10G006400, Manes.10G047300, Manes.10G072400, Manes.10G088100, Manes.10G093600, Manes.10G097600, Manes.10G113900, Manes.10G116500, Manes.10G117700, Manes.10G131600, Manes.10G132400, Manes.10G147100, Manes.11G011200, Manes.11G021200, Manes.11G023400, Manes.11G044200, Manes.11G045200, Manes.11G046900, Manes.11G047400, Manes.11G048500, Manes.11G056400, Manes.11G061700, Manes.11G091900,
Manes.11G092700, Manes.11G109900, Manes.11G128600, Manes.11G132900, Manes.11G134800, Manes.11G136900, Manes.11G144100, Manes.11G157100, Manes.12G014200, Manes.12G029900, Manes.12G042400, Manes.12G053200, Manes.12G055000, Manes.12G056100, Manes.12G073600, Manes.12G083900, Manes.12G135200, Manes.12G146300, Manes.13G001800, Manes.13G002200, Manes.13G012300, Manes.13G036400, Manes.13G040800, Manes.13G043400, Manes.13G054200,
Manes.13G077300, Manes.13G083900, Manes.13G092000, Manes.13G094000, Manes.13G097900, Manes.13G114800, Manes.13G121600, Manes.13G121800, Manes.13G122400, Manes.13G126400, Manes.13G130200, Manes.13G140100, Manes.13G145100, Manes.13G151200, Manes.14G011000, Manes.14G037800, Manes.14G062500, Manes.14G072400, Manes.14G074400, Manes.14G077400, Manes.14G090400, Manes.14G148600, Manes.14G149400, Manes.14G149500, Manes.14G149800,
Manes.14G156300, Manes.15G010000, Manes.15G018000, Manes.15G026800, Manes.15G052200, Manes.15G056900, Manes.15G069300, Manes.15G073300, Manes.15G081200, Manes.15G091500, Manes.15G102300, Manes.15G129200, Manes.15G132000, Manes.15G154800, Manes.15G154900, Manes.15G156600, Manes.15G159100, Manes.15G165700, Manes.15G168900, Manes.15G191700, Manes.16G013100, Manes.16G026000, Manes.16G032900, Manes.16G036400, Manes.16G039000,
Manes.16G050400, Manes.16G073400, Manes.16G096700, Manes.16G113600, Manes.17G017500, Manes.17G051700, Manes.17G063100, Manes.17G079800, Manes.17G097700, Manes.17G108400, Manes.17G109900, Manes.17G115800, Manes.17G116800, Manes.18G002400, Manes.18G030000, Manes.18G040000, Manes.18G041300, Manes.18G049500, Manes.18G099600, Manes.18G107300, Manes.18G110100, Manes.18G110300, Manes.18G110600, Manes.18G120200, Manes.S003100,
Manes.S022000, Manes.S036300, Manes.S037600, Manes.S040800, Manes.S040900, Manes.S045900, Manes.S047900, Manes.S051300, Manes.S059700, Manes.S068900, Manes.S069000

Regulon: Manes.17G047000 targets
